Organism: Ananas comosus
Source: MapMan bin assignment (PLAZA 5.0)

Genes assigned to this bin (1):
- Aco007653

MapMan bin: Chromatin organisation > DNA methylation > RNA-directed DNA methylation (RdDM) pathway > de novo DNA methylase (DRM)
Identifier: 12.5.1.11
Parent bin: Chromatin organisation > DNA methylation > RNA-directed DNA methylation (RdDM) pathway
